Pathway: Toluene degradation - Erythrobacter sp. THAF29
KEGG pathway erf00623
Organism: Erythrobacter sp. THAF29 (Prokaryotes > Bacteria > Alphaproteobacteria > Erythrobacter)
Derived from the reference map by orthology, which does not show that the pathway is active here.
Class: Metabolism > Xenobiotics biodegradation and metabolism

Reactions:
- 3-Chloro-2-methyldienelactone => 3-Chloro-2-methylmaleylacetate. 3-Chloro-2-methyldienelactone + H2O <=> 3-Chloro-2-methylmaleylacetate (R09220, EC 3.1.1.45). Catalysed by carboxymethylenebutenolidase: FIU90_00550, clcD (FIU90_02315).
- 2-Chloro-5-methyl-cis-dienelactone => 2-Chloro-5-methylmaleylacetate. 2-Chloro-5-methyl-cis-dienelactone + H2O <=> 2-Chloro-5-methylmaleylacetate (R09222, EC 3.1.1.45). Catalysed by carboxymethylenebutenolidase: FIU90_00550, clcD.
